Organism: Mixta tenebrionis. Proteins placed by automatic annotation (unreviewed entries).

Member: galactokinase (EC 2.7.1.6). Genes: galK (FKM52_21000, A0A506UXE5)
  alpha-D-galactose + ATP = alpha-D-galactose 1-phosphate + ADP + H(+) [RHEA:13553]
Member: UDP-glucose--hexose-1-phosphate uridylyltransferase (EC 2.7.7.12). Genes: galT (FKM52_21005, A0A506UXU2)
  alpha-D-galactose 1-phosphate + UDP-alpha-D-glucose = alpha-D-glucose 1-phosphate + UDP-alpha-D-galactose [RHEA:13989]
Member: UDP-glucose 4-epimerase (EC 5.1.3.2). Genes: galE (FKM52_08025, A0A506V9U5)
  UDP-alpha-D-glucose = UDP-alpha-D-galactose [RHEA:22168]

Pathway: galactose metabolism (carbohydrate metabolism) in Mixta tenebrionis.
